L-methionine biosynthesis via de novo pathway in Prevotella denticola CRIS 18C-A

Class: Amino-acid biosynthesis. Proteins placed by automatic annotation (unreviewed entries).

Sub-pathway: L-homoserine from L-aspartate
Step 1 of 3: aspartate kinase (EC 2.7.2.4). Genes: HMPREF9303_0276 (F0H5I9)
  L-aspartate + ATP = 4-phospho-L-aspartate + ADP [RHEA:23776]
Step 1 of 3: aspartate kinase (EC 2.7.2.4); homoserine dehydrogenase (EC 1.1.1.3). Genes: HMPREF9303_1119 (F0H9Z8)
  L-aspartate + ATP = 4-phospho-L-aspartate + ADP [RHEA:23776]
  L-homoserine + NAD(+) = L-aspartate 4-semialdehyde + NADH + H(+) [RHEA:15757]
  L-homoserine + NADP(+) = L-aspartate 4-semialdehyde + NADPH + H(+) [RHEA:15761]
Step 2 of 3: aspartate-semialdehyde dehydrogenase (EC 1.2.1.11). Genes: asd (HMPREF9303_0340, F0H5R2)
  L-aspartate 4-semialdehyde + phosphate + NADP(+) = 4-phospho-L-aspartate + NADPH + H(+) [RHEA:24284]

Sub-pathway: O-acetyl-L-homoserine from L-homoserine
Step 1 of 1: homoserine O-acetyltransferase (EC 2.3.1.31). Genes: metA (HMPREF9303_0966, F0H9L4)
  L-homoserine + acetyl-CoA = O-acetyl-L-homoserine + CoA [RHEA:13701]
